MapMan bin: Solute transport > primary active transport > VHP PPase family > proton-translocating pyrophosphatase (VHP2)
Species: Chara braunii
Database: MapMan bin assignment (PLAZA 5.0)
Identifier: 24.1.4.2
Parent bin: Solute transport > primary active transport > VHP PPase family

Genes assigned to this bin (1):
- CBR_g3376
